CDP-diacylglycerol biosynthesis in Streptomyces seoulensis

Class: Phospholipid metabolism. Proteins placed by automatic annotation (unreviewed entries).

Sub-pathway: CDP-diacylglycerol from sn-glycerol 3-phosphate
Step 3 of 3: phosphatidate cytidylyltransferase (EC 2.7.7.41). Genes: D0Z67_21205 (A0A4P6TZU6)
  a 1,2-diacyl-sn-glycero-3-phosphate + CTP + H(+) = a CDP-1,2-diacyl-sn-glycerol + diphosphate [RHEA:16229]
